# Protein translocation > endoplasmic reticulum > GET post-translational insertion system > GET4-GET5 scaffold subcomplex

Organism: Galdieria sulphuraria
Source: MapMan bin assignment (Mercator4 X4, Ensembl Plants 39)

Protein translocation > endoplasmic reticulum > GET post-translational insertion system > GET4-GET5 scaffold subcomplex > GET4 GET3-recruitment component (1):
- Gasu_43300 (uncharacterized protein)

Identifier: 23.3.2.3
Parent bin: Protein translocation > endoplasmic reticulum > GET post-translational insertion system
Child terms with annotated genes: Protein translocation > endoplasmic reticulum > GET post-translational insertion system > GET4-GET5 scaffold subcomplex > GET4 GET3-recruitment component (1)
